Organism: Clostridium vincentii. Proteins placed by automatic annotation (unreviewed entries).

Other members. Genes: scrB_4 (CLVI_33280, A0A2T0B6R7), scrB_3 (CLVI_23210, A0A2T0BCZ4), scrB_2 (CLVI_18030, A0A2T0BEQ6)

Pathway: sucrose metabolism (glycan biosynthesis) in Clostridium vincentii.
